Protoheme biosynthesis in Guillardia theta CCMP2712

Class: Porphyrin-containing compound metabolism. Proteins placed by automatic annotation (unreviewed entries).

Sub-pathway: protoheme from protoporphyrin-IX
Step 1 of 1: protoporphyrin ferrochelatase (EC 4.98.1.1). Genes: GUITHDRAFT_157086 (L1JWE9), GUITHDRAFT_159124 (L1K2I8)
  heme b + 2 H(+) = protoporphyrin IX + Fe(2+) [RHEA:22584]
